L-homocysteine biosynthesis in Chryseobacterium potabilaquae

Class: Amino-acid biosynthesis. Proteins placed by automatic annotation (unreviewed entries).

Sub-pathway: L-homocysteine from S-adenosyl-L-homocysteine
Step 1 of 1: adenosylhomocysteinase (EC 3.13.2.1). Genes: ahcY (CHRY9293_01976, A0A6N4XBG2)
  S-adenosyl-L-homocysteine + H2O = L-homocysteine + adenosine [RHEA:21708]
